# Ftsj3
Organism: Mus musculus (translated from human by orthology)
Identifier: Q9DBE9
Protein name: pre-rRNA 2'-O-ribose RNA methyltransferase FTSJ3

Regulation collected from pathway and interaction resources:
1. Binding partners, no direction known: Eif2ak2 [HINT, InnateDB, IntAct; PMID 21903422, 32707033]; Sat1 [HPRD, SPIKE; PMID 16189514]